Organism: Legionella jordanis. Proteins placed by automatic annotation (unreviewed entries).

Sub-pathway: GDP-alpha-D-mannose from alpha-D-mannose 1-phosphate (GTP route)
Step 1 of 1: mannose-1-phosphate guanylyltransferase (EC 2.7.7.13). Genes: cpsB (Ljor_0209, A0A0W0VFX5)
  alpha-D-mannose 1-phosphate + GTP + H(+) = GDP-alpha-D-mannose + diphosphate [RHEA:15229]

Pathway: GDP-alpha-D-mannose biosynthesis (nucleotide-sugar biosynthesis) in Legionella jordanis.
